EMBL GEMs Jannaschia pohangensis DSM 19073: Aromatic Compound degradation
Organism: Jannaschia pohangensis DSM 19073
5 reactions and 2 genes.
The model file names no subsystems; reactions are grouped by the subsystem or pathway that their identifiers have in BiGG, VMH, KEGG or MetaCyc, so a group may be only a fragment of its pathway.

- CoA + 4 H+ + O-Succinylbenzoyl-CoA <-> Succinyl-CoA + Benzoyl-CoA in the cytosol. Benzoylsuccinyl-CoA thiolase, no gene assigned.
- 4 H+ + Succinyl-CoA + Benzoate <-> Succinate + Benzoyl-CoA in the cytosol. Succinyl:benzoate CoA transferase, no gene assigned.
- NAD+ + Benzyl alcohol <-> H+ + NADH + Benzaldehyde in the cytosol. Benzyl alcohol dehydrogenase (EC 1.1.1.90), encoded by WP_092777383.1.
- H2O + NAD+ + Benzaldehyde -> 2 H+ + NADH + Benzoate in the cytosol. Benzaldehyde dehydrogenase (EC 1.2.1.29), encoded by WP_092784741.1.
- H2O + NAD+ + 4-Hydroxybenzaldehyde -> 4-Hydroxybenzoate + 2 H+ + NADH in the cytosol. VNDH 2 (EC 1.2.1.64), encoded by WP_092784741.1.